Organism: Mobilicoccus pelagius NBRC 104925. Proteins placed by automatic annotation (unreviewed entries).

Sub-pathway: pyridoxine 5'-phosphate from D-erythrose 4-phosphate
Step 3 of 5: phosphoserine transaminase (EC 2.6.1.52). Genes: serC (MOPEL_091_00160, H5UTB3)
  4-(phosphooxy)-L-threonine + 2-oxoglutarate = (R)-3-hydroxy-2-oxo-4-phosphooxybutanoate + L-glutamate [RHEA:16573]
  O-phospho-L-serine + 2-oxoglutarate = 3-phosphooxypyruvate + L-glutamate [RHEA:14329]

Pathway: pyridoxine 5'-phosphate biosynthesis (cofactor biosynthesis) in Mobilicoccus pelagius NBRC 104925.
